Malonyl-CoA biosynthesis in Hydrogenovibrio crunogenus

Class: Lipid metabolism. Proteins placed by automatic annotation (unreviewed entries).

Sub-pathway: malonyl-CoA from acetyl-CoA
Step 1 of 1: biotin carboxylase (EC 6.3.4.14). Genes: accC (GHNINEIG_00456, A0A4P7NXP7)
  N(6)-biotinyl-L-lysyl-[protein] + hydrogencarbonate + ATP = N(6)-carboxybiotinyl-L-lysyl-[protein] + ADP + phosphate + H(+) [RHEA:13501]
Step 1 of 1: acetyl-CoA carboxytransferase (EC 2.1.3.15). Genes: accD (GHNINEIG_00868, A0A4P7NYG3), accA (GHNINEIG_01344, A0A4P7P1Y8)
  N(6)-carboxybiotinyl-L-lysyl-[protein] + acetyl-CoA = N(6)-biotinyl-L-lysyl-[protein] + malonyl-CoA [RHEA:54728]
